# Peptidoglycan biosynthesis - Aphanizomenon flos-aquae
KEGG pathway aflo00550
Organism: Aphanizomenon flos-aquae (Prokaryotes > Bacteria > Cyanobacteriota > Aphanizomenon)
Genes are placed on KEGG's reference pathway by orthology. The organism may not use every step.
Only part of this genome's gene assignments is listed here.
Class: Metabolism > Glycan biosynthesis and metabolism

Peptidoglycan is a macromolecule made of long aminosugar strands cross-linked by short peptides. It forms the cell wall in bacteria surrounding the cytoplasmic membrane. The glycan strands are typically comprised of repeating N-acetylglucosamine (GlcNAc) and N-acetylmuramic acid (MurNAc) disaccharides. Each MurNAc is linked to a peptide of three to five amino acid residues. Disaccharide subunits are first assembled on the cytoplasmic side of the bacterial membrane on a polyisoprenoid anchor (lipid I and II). Polymerization of disaccharide subunits by transglycosylases and cross-linking of glycan strands by transpeptidases occur on the other side of the membrane. Bacterial cell wall biosynthesis inhibitors form a major class of antibiotics.

Reactions:
* UDP-N-acetyl-alpha-D-glucosamine => UDP-N-acetyl-3-(1-carboxyvinyl)-D-glucosamine. Phosphoenolpyruvate + UDP-N-acetyl-alpha-D-glucosamine <=> UDP-N-acetyl-3-(1-carboxyvinyl)-D-glucosamine + Orthophosphate (R00660, EC 2.5.1.7). Catalysed by UDP-N-acetylglucosamine 1-carboxyvinyltransferase: murA (HEQ12_00255).
* UDP-N-acetyl-3-(1-carboxyvinyl)-D-glucosamine => UDP-N-acetylmuramate. UDP-N-acetylmuramate + NAD+ <=> UDP-N-acetyl-3-(1-carboxyvinyl)-D-glucosamine + NADH + H+ (R03191, EC 1.3.1.98). Catalysed by UDP-N-acetylmuramate dehydrogenase: murB (HEQ12_07575).
* UDP-N-acetylmuramate => UDP-N-acetylmuramoyl-L-alanine. ATP + UDP-N-acetylmuramate + L-Alanine <=> ADP + Orthophosphate + UDP-N-acetylmuramoyl-L-alanine (R03193, EC 6.3.2.8). Catalysed by UDP-N-acetylmuramate--alanine ligase: HEQ12_07580.
* UDP-N-acetylmuramoyl-L-alanine => UDP-N-acetylmuramoyl-L-alanyl-D-glutamate. ATP + UDP-N-acetylmuramoyl-L-alanine + D-Glutamate <=> ADP + Orthophosphate + UDP-N-acetylmuramoyl-L-alanyl-D-glutamate (R02783, EC 6.3.2.9). Catalysed by UDP-N-acetylmuramoylalanine--D-glutamate ligase: HEQ12_12225.
* UDP-N-acetylmuramoyl-L-alanyl-gamma-D-glutamyl-L-lysine + D-Alanyl-D-alanine => UDPMurNAc(oyl-L-Ala-D-gamma-Glu-L-Lys-D-Ala-D-Ala). ATP + UDP-N-acetylmuramoyl-L-alanyl-gamma-D-glutamyl-L-lysine + D-Alanyl-D-alanine <=> ADP + Orthophosphate + UDPMurNAc(oyl-L-Ala-D-gamma-Glu-L-Lys-D-Ala-D-Ala) (R04573, EC 6.3.2.10). Catalysed by UDP-N-acetylmuramoyl-tripeptide--D-alanyl-D-alanine ligase: HEQ12_11140.
* UDPMurNAc(oyl-L-Ala-D-gamma-Glu-L-Lys-D-Ala-D-Ala) + di-trans,poly-cis-Undecaprenyl phosphate => MurAc(oyl-L-Ala-D-gamma-Glu-L-Lys-D-Ala-D-Ala)-diphospho-undecaprenol. UDPMurNAc(oyl-L-Ala-D-gamma-Glu-L-Lys-D-Ala-D-Ala) + di-trans,poly-cis-Undecaprenyl phosphate <=> UMP + MurAc(oyl-L-Ala-D-gamma-Glu-L-Lys-D-Ala-D-Ala)-diphospho-undecaprenol (R05629, EC 2.7.8.13). Catalysed by phospho-N-acetylmuramoyl-pentapeptide-transferase: HEQ12_14420.
* MurAc(oyl-L-Ala-D-gamma-Glu-L-Lys-D-Ala-D-Ala)-diphospho-undecaprenol => Undecaprenyl-diphospho-N-acetylmuramoyl-(N-acetylglucosamine)-L-alanyl-gamma-D-glutamyl-L-lysyl-D-alanyl-D-alanine. MurAc(oyl-L-Ala-D-gamma-Glu-L-Lys-D-Ala-D-Ala)-diphospho-undecaprenol + UDP-N-acetyl-alpha-D-glucosamine <=> Undecaprenyl-diphospho-N-acetylmuramoyl-(N-acetylglucosamine)-L-alanyl-gamma-D-glutamyl-L-lysyl-D-alanyl-D-alanine + UDP (R05662, EC 2.4.1.227). Catalysed by UDP-N-acetylglucosamine--N-acetylmuramyl-(pentapeptide) pyrophosphoryl-undecaprenol N-acetylglucosamine transferase: murG (HEQ12_12460).
* Undecaprenyl-diphospho-N-acetylmuramoyl-(N-acetylglucosamine)-L-alanyl-gamma-D-glutamyl-L-lysyl-D-alanyl-D-alanine => Undecaprenyl-diphospho-N-acetylmuramoyl-(N-acetylglucosamine)-L-alanyl-D-isoglutaminyl-L-lysyl-D-alanyl-D-alanine. ATP + Undecaprenyl-diphospho-N-acetylmuramoyl-(N-acetylglucosamine)-L-alanyl-gamma-D-glutamyl-L-lysyl-D-alanyl-D-alanine + Ammonia <=> ADP + Orthophosphate + Undecaprenyl-diphospho-N-acetylmuramoyl-(N-acetylglucosamine)-L-alanyl-D-isoglutaminyl-L-lysyl-D-alanyl-D-alanine (R05030, EC 6.3.5.13). Catalysed by lipid II isoglutaminyl synthase (glutamine-hydrolysing): HEQ12_14665; lipid II isoglutaminyl synthase (glutamine-hydrolysing): HEQ12_10265.
* UDP-N-acetylmuramoyl-L-alanyl-D-glutamate => UDP-N-acetylmuramoyl-L-alanyl-gamma-D-glutamyl-meso-2,6-diaminopimelate. ATP + UDP-N-acetylmuramoyl-L-alanyl-D-glutamate + meso-2,6-Diaminoheptanedioate <=> ADP + Orthophosphate + UDP-N-acetylmuramoyl-L-alanyl-gamma-D-glutamyl-meso-2,6-diaminopimelate (R02788, EC 6.3.2.13). Catalysed by UDP-N-acetylmuramoyl-L-alanyl-D-glutamate--2,6-diaminopimelate ligase: HEQ12_16320.
* UDP-N-acetylmuramoyl-L-alanyl-gamma-D-glutamyl-meso-2,6-diaminopimelate + D-Alanyl-D-alanine => UDP-N-acetylmuramoyl-L-alanyl-D-glutamyl-6-carboxy-L-lysyl-D-alanyl-D-alanine. ATP + UDP-N-acetylmuramoyl-L-alanyl-gamma-D-glutamyl-meso-2,6-diaminopimelate + D-Alanyl-D-alanine <=> ADP + Orthophosphate + UDP-N-acetylmuramoyl-L-alanyl-D-glutamyl-6-carboxy-L-lysyl-D-alanyl-D-alanine (R04617, EC 6.3.2.10). Catalysed by UDP-N-acetylmuramoyl-tripeptide--D-alanyl-D-alanine ligase: HEQ12_11140.
* UDP-N-acetylmuramoyl-L-alanyl-D-glutamyl-6-carboxy-L-lysyl-D-alanyl-D-alanine + di-trans,poly-cis-Undecaprenyl phosphate => Undecaprenyl-diphospho-N-acetylmuramoyl-L-alanyl-D-glutamyl-meso-2,6-diaminopimeloyl-D-alanyl-D-alanine. UDP-N-acetylmuramoyl-L-alanyl-D-glutamyl-6-carboxy-L-lysyl-D-alanyl-D-alanine + di-trans,poly-cis-Undecaprenyl phosphate <=> UMP + Undecaprenyl-diphospho-N-acetylmuramoyl-L-alanyl-D-glutamyl-meso-2,6-diaminopimeloyl-D-alanyl-D-alanine (R05630, EC 2.7.8.13). Catalysed by phospho-N-acetylmuramoyl-pentapeptide-transferase: HEQ12_14420.
* Undecaprenyl-diphospho-N-acetylmuramoyl-L-alanyl-D-glutamyl-meso-2,6-diaminopimeloyl-D-alanyl-D-alanine => Undecaprenyl-diphospho-N-acetylmuramoyl-(N-acetylglucosamine)-L-alanyl-D-glutamyl-meso-2,6-diaminopimeloyl-D-alanyl-D-alanine. Undecaprenyl-diphospho-N-acetylmuramoyl-L-alanyl-D-glutamyl-meso-2,6-diaminopimeloyl-D-alanyl-D-alanine + UDP-N-acetyl-alpha-D-glucosamine <=> Undecaprenyl-diphospho-N-acetylmuramoyl-(N-acetylglucosamine)-L-alanyl-D-glutamyl-meso-2,6-diaminopimeloyl-D-alanyl-D-alanine + UDP (R05032, EC 2.4.1.227). Catalysed by UDP-N-acetylglucosamine--N-acetylmuramyl-(pentapeptide) pyrophosphoryl-undecaprenol N-acetylglucosamine transferase: murG.
* UDP-N-acetyl-3-(1-carboxyvinyl)-D-glucosamine => UDP-N-acetylmuramate. UDP-N-acetylmuramate + NADP+ <=> UDP-N-acetyl-3-(1-carboxyvinyl)-D-glucosamine + NADPH + H+ (R03192, EC 1.3.1.98). Catalysed by UDP-N-acetylmuramate dehydrogenase: murB.
* D-Alanine <=> D-Alanyl-D-alanine. ATP + 2 D-Alanine <=> ADP + Orthophosphate + D-Alanyl-D-alanine (R01150, EC 6.3.2.4). Catalysed by D-alanine-D-alanine ligase: HEQ12_01400, HEQ12_17640.
* trans,trans-Farnesyl diphosphate => di-trans,poly-cis-Undecaprenyl diphosphate. trans,trans-Farnesyl diphosphate + 8 Isopentenyl diphosphate <=> di-trans,poly-cis-Undecaprenyl diphosphate + 8 Diphosphate (R06447, EC 2.5.1.31). Catalysed by undecaprenyl diphosphate synthase: HEQ12_18355.
* di-trans,poly-cis-Undecaprenyl diphosphate => di-trans,poly-cis-Undecaprenyl phosphate. di-trans,poly-cis-Undecaprenyl diphosphate + H2O <=> di-trans,poly-cis-Undecaprenyl phosphate + Orthophosphate (R05627, EC 3.6.1.27). Catalysed by undecaprenyl-diphosphatase: HEQ12_03875.

Other genes on the map:
* HEQ12_19505: penicillin-binding protein 2 [K03587; EC 3.4.16.4]
* HEQ12_16125: FtsW/RodA/SpoVE family cell cycle protein [K03588; EC 2.4.99.28]
* HEQ12_07825: penicillin-binding protein [K05366; EC 2.4.99.28, 3.4.16.4]
* HEQ12_10370: penicillin-binding protein 1A [K05366; EC 2.4.99.28, 3.4.16.4]
* pbpC (HEQ12_19160): penicillin-binding protein 1C [K05367; EC 2.4.99.28]
* mrdA (HEQ12_12690): penicillin-binding protein 2 [K05515; EC 3.4.16.4]
* rodA (HEQ12_04070): rod shape-determining protein RodA [K05837; EC 2.4.99.28]
* dacB (HEQ12_03660): D-alanyl-D-alanine carboxypeptidase/D-alanyl-D-alanine-endopeptidase [K07259; EC 3.4.16.4, 3.4.21.-]
* HEQ12_14450: D-alanyl-D-alanine carboxypeptidase family protein [K07260; EC 3.4.17.14]
